MapMan bin: Redox homeostasis > thiol-based redox regulation > peroxiredoxin activities > 1-Cys peroxiredoxin (1-CysPrx)
Species: Lotus japonicus
Database: MapMan bin assignment (PLAZA 5.0)
Identifier: 10.4.2.3
Parent bin: Redox homeostasis > thiol-based redox regulation > peroxiredoxin activities

Genes assigned to this bin (1):
- Lj4g0025954
